# Integrated stress response (ISR) signaling pathway - Formosa bonchosmolovskayae
KEGG pathway fbh04156
Organism: Formosa bonchosmolovskayae (Prokaryotes > Bacteria > Bacteroidota > Formosa)
Genes are placed on KEGG's reference pathway by orthology. The organism may not use every step.
Only part of this genome's gene assignments is listed here.
Class: Cellular Processes > Cell growth and death

## Genes
  groL (ACKC83_02470): chaperonin GroEL [K04077; EC 5.6.1.7]
